A KEGG organism pathway
Organism: Podospora bellae-mahoneyi (Eukaryotes > Fungi > Ascomycetes > Sordariomycetes)
Projected from a reference pathway through KEGG orthologs, so not all of it need apply to this organism.
Only part of this genome's gene assignments is listed here.

Reactions
* Cyanamide => Urea. Urea <=> Cyanamide + H2O (R00778, EC 4.2.1.69). Catalysed by cyanamide hydratase: QC761_606460.
* Urea => CO2. Urea + H2O <=> CO2 + 2 Ammonia (R00131, EC 3.5.1.5). Catalysed by urease: URE1 (QC761_111040).
* Urea => HCO3-. Urea + 2 H2O <=> HCO3- + 2 Ammonia (R13420, EC 3.5.1.5). Catalysed by urease: URE1.

This pathway is Atrazine degradation - Podospora bellae-mahoneyi.
KEGG pathway pbel00791
Class: Metabolism > Xenobiotics biodegradation and metabolism
